A pathway in Sus scrofa.


Also drawn, without a connecting line: TP53I3; MIR34A; AURKA; CDC25C (GFRA3); SCO2; TSC2; CDC25A; SLC2A1; GPX1; YWHAB-208; GADD45A; ssc-mir-34c-1 (MIR34C-1); TNFRSF10B; FUCA1; GLS2; CDK2; SFN; CCNE1; FASLG; TNFRSF10D; TIGAR; CPT1C; BTG2; ZMAT3; TP53AIP1; TNF; APAF1; ACAD11; PTEN; TRAF4; BAX; CCNG1; RPRM; PERP; ADORA2B; TP53INP1; ALDH4A1; DRAM1; PMAIP1; FAS; PIDD1; CDKN1A; SMR3B; SIVA1; BBC3; PML; SERPINE1; E2F7; SAT1; SLC7A11; LIF; NANOG; NOTCH1; ssc-mir-145 (MIR145); SERPINB5; DDB2; MSH2; POLH; XRCC5; ERCC5 (BIVM); POLK; MGMT; FANCC; ADGRB1; ICAM1; CCL2; RRM2B; MLH1; XPC; CX3CL1; THBS1; DDIT4; PCNA; ISG15; NCF2

Gene products (91): RPTOR, MIR34A, AKT1S1, E2F7, PRKAA2, APAF1, SFN, MTOR, CDK2, FASLG, PCNA, TP53I3, AURKA, SCO2, PRKAG3, DDIT4, MLST8, TNFRSF10B, PRKAA1, PRKAG2, TNF, GFRA3, CDC25A, DEPTOR, CCNE1, PRKAG1, TSC2, MIR34C-1, BAX, FAS, PMAIP1, TRAF4, PERP, PIDD1, BBC3, SIVA1, TNFRSF10D, BTG2, CCNG1, CDKN1A, GADD45A, RPRM, ZMAT3, SERPINE1, PML, DDB2, BIVM, FANCC, XRCC5, MGMT, MLH1, MSH2, POLH, POLK, RRM2B, XPC, SAT1, SLC7A11, GLS2, SERPINB5, LIF, MIR145, NANOG, NOTCH1, ACAD11, ADORA2B, ALDH4A1, CPT1C, DRAM1, FUCA1, SLC2A1, GPX1, PRKAB1, PRKAB2, PTEN, SESN1, SESN2, TIGAR, TP53INP1, ULK1, ULK2, ADGRB1, CX3CL1, ICAM1, IRF5, IRF9, ISG15, CCL2, NCF2, THBS1, ULBP1

This is the pathway: p53 transcriptional gene network
Organism: Sus scrofa. WikiPathways WP4963.
This pathway was inferred from Homo sapiens pathway WP4963.gpml (WP4963_r134604) with a 84.0% conversion rate.
Classified as: p53 signaling pathway

The mechanisms underlying p53 tumor-suppressor function as gleaned from mouse models of genetic disruption to p53, its regulators and its targets (Kaiser 2017).

Linked pathways: p53 transcriptional regulation; Apoptosis; Autophagy; Cell cycle arrest; Senescence; DNA repair; Ferroptosis; Metabolism; Stem cell function; TME; Invasion / metastasis
Diagram labels: AMPK; mTORC1
Notes on components:
- TP53INP1: mouse ortholog: Trp53inp1
References:
- Hernández Borrero LJ et al. (2021) Tumor suppressor p53: Biology, signaling pathways, and therapeutic targeting. Biochim Biophys Acta Rev Cancer. PMID 33932560
- Levine AJ (2020) p53: 800million years of evolutionand 40 years of discovery. Nat Rev Cancer. PMID 32404993
- Kaiser AM et al. (2018) Deconstructing networks of p53-mediated tumor suppression in vivo. Cell Death Differ. PMID 29099489